Lipid metabolism > lipid degradation > sphingolipid degradation > sphingosine-1-phosphate lyase
Elaeis guineensis, MapMan bin assignment (PLAZA 5.0)

Identifier: 5.7.5.4
Parent bin: Lipid metabolism > lipid degradation > sphingolipid degradation

Genes assigned to this bin (1):
- p5.00_sc00073_p0079
